Organism: Arabidopsis thaliana
Source: MapMan bin assignment (PLAZA 5.0)

Genes assigned to this bin (8):
- AT3G04050 (Pyruvate kinase family protein)
- AT3G25960 (Pyruvate kinase family protein)
- AT3G55650 (Pyruvate kinase family protein)
- AT3G55810 (Pyruvate kinase family protein)
- AT4G26390 (Pyruvate kinase family protein)
- AT5G08570 (Pyruvate kinase family protein)
- AT5G56350 (Pyruvate kinase family protein)
- AT5G63680 (Pyruvate kinase family protein)

MapMan bin: Cellular respiration > glycolysis > cytosolic glycolysis > pyruvate kinase
Identifier: 2.1.1.8
Parent bin: Cellular respiration > glycolysis > cytosolic glycolysis
